Protein homeostasis > protein quality control > smallHsp holdase chaperone activities > class-PX protein
Lotus japonicus, MapMan bin assignment (MapMan store resource 543)

Identifier: 19.1.8.10
Parent bin: Protein homeostasis > protein quality control > smallHsp holdase chaperone activities

Genes assigned to this bin (1):
- lotjagi1g1v0095100
